AGORA2 Anaerococcus vaginalis ATCC 51170: Glycolysis/gluconeogenesis
Organism: Anaerococcus vaginalis ATCC 51170
26 reactions and 29 genes.

reaction | equation | compartment | EC | gene rule | PMID
alcohol dehydrogenase (ethanol) | Ethanol + Nicotinamide adenine dinucleotide <=> Acetaldehyde + proton + Nicotinamide adenine dinucleotide - reduced | cytosol | 1.1.1.1, 1.1.1.71 | (g.2788.peg.1144 or g.2788.peg.1142) or (g.2788.peg.1144 or g.2788.peg.1142) | -
Aldehyde Dehydrogenase (Acetaldehyde, NAD) | Acetaldehyde + Water + Nicotinamide adenine dinucleotide => Acetate + 2 proton + Nicotinamide adenine dinucleotide - reduced | cytosol | 1.2.1.3, 1.2.1.5 | g.2788.peg.740 | -
Enolase | D-Glycerate 2-phosphate <=> Water + Phosphoenolpyruvate | cytosol | 4.2.1.11 | 655811.4.188_3.peg | -
Pyruvate Kinase | ADP + proton + Phosphoenolpyruvate => ATP + Pyruvate | cytosol | 2.7.1.40 | 655811.4.1603_36.peg | -
L-Lactate Dehydrogenase | L-lactate + Nicotinamide adenine dinucleotide <=> proton + Nicotinamide adenine dinucleotide - reduced + Pyruvate | cytosol | 1.1.1.27 | (g.2788.peg.201 or g.2788.peg.720) or (g.2788.peg.201 or g.2788.peg.720) | -
Pyruvate,phosphate dikinase. | ATP + hydrogenphosphate + Pyruvate => AMP + proton + Phosphoenolpyruvate + Diphosphate | cytosol | 2.7.9.1 | g.2788.peg.1480 | -
fructose-1-phosphate kinase | ATP + D-Fructose 1-phosphate => ADP + D-Fructose 1,6-bisphosphate + proton | cytosol | 2.7.1.56 | 655811.4.peg.268 or 655811.4.peg.590 | -
Fructose-Bisphosphate Aldolase | D-Fructose 1,6-bisphosphate <=> Dihydroxyacetone phosphate + Glyceraldehyde 3-phosphate | cytosol | 4.1.2.13 | 655811.4.337_5.peg | -
Triose-Phosphate Isomerase | Dihydroxyacetone phosphate <=> Glyceraldehyde 3-phosphate | cytosol | 5.3.1.1 | 655811.4.189_45.peg | -
Glyceraldehyde-3-Phosphate Dehydrogenase | Glyceraldehyde 3-phosphate + Nicotinamide adenine dinucleotide + hydrogenphosphate <=> 3-Phospho-D-glyceroyl phosphate + proton + Nicotinamide adenine dinucleotide - reduced | cytosol | 1.2.1.12, 1.2.1.59 | - | -
Acylphosphatase | 3-Phospho-D-glyceroyl phosphate + Water => 3-Phospho-D-glycerate + proton + hydrogenphosphate | cytosol | 3.6.1.7 | g.2788.peg.733 | -
Phosphoglycerate Kinase | 3-Phospho-D-glycerate + ATP <=> 3-Phospho-D-glyceroyl phosphate + ADP | cytosol | 2.7.2.3 | 655811.4.190_30.peg | -
Phosphoglycerate Mutase | D-Glycerate 2-phosphate <=> 3-Phospho-D-glycerate | cytosol | 5.4.2.1, 5.4.2.11, 5.4.2.12 | 655811.4.1027_33.peg | -
Fructose-Bisphosphatase | D-Fructose 1,6-bisphosphate + Water => D-Fructose 6-phosphate + hydrogenphosphate | cytosol | 3.1.3.11 | 655811.4.1231_9.peg or 655811.4.869_10.peg | -
beta-D-Glucose 6-phosphate ketol-isomerase | beta-D-glucose 6-phosphate <=> D-Fructose 6-phosphate | cytosol | 5.3.1.9 | g.2788.peg.1589 | -
Phosphofructokinase | ATP + D-Fructose 6-phosphate => ADP + D-Fructose 1,6-bisphosphate + proton | cytosol | 2.7.1.11 | 655811.4.1602_22.peg | -
Pyrophosphate--fructose 6-phosphate 1-phosphotransferase, beta subunit (EC 2.7.1.90) | D-Fructose 6-phosphate + Diphosphate => D-Fructose 1,6-bisphosphate + proton + hydrogenphosphate | cytosol | 2.7.1.90 | 655811.4.1223_26.peg | -
Glucose-6-Phosphate Isomerase | D-Glucose 6-phosphate <=> D-Fructose 6-phosphate | cytosol | 5.3.1.9 | 655811.4.817_27.peg | -
glucose-1-phosphate adenylyltransferase | ATP + D-Glucose 1-phosphate + proton => ADP alpha-D-glucoside(2-) + Diphosphate | cytosol | 2.7.7.27 | g.2788.peg.1412 and g.2788.peg.1416 | -
Hexokinase (D-Glucose:ATP) | ATP + D-glucose => ADP + D-Glucose 6-phosphate + proton | cytosol | 2.7.1.1, 2.7.1.2 | g.2788.peg.1044 | -
alpha-D-Glucose 6-phosphate ketol-isomerase | D-Glucose 6-phosphate <=> beta-D-glucose 6-phosphate | cytosol | 5.3.1.9 | g.2788.peg.1589 | -
phosphoglucomutase | beta D-Glucose 1-phosphate <=> beta-D-glucose 6-phosphate | cytosol | 5.4.2.2 | g.2788.peg.408 or g.2788.peg.408 | -
Phosphoglucomutase | D-Glucose 1-phosphate <=> D-Glucose 6-phosphate | cytosol | 5.4.2.2, 5.4.2.5, 5.4.2.8 | g.2788.peg.408 | -
ATPD-glucose 6-phosphotransferase | ATP + beta D-glucose => ADP + beta-D-glucose 6-phosphate + proton | cytosol | 2.7.1.1 | g.2788.peg.1044 | -
Phosphofructokinase | ATP + D-Tagatose 6-phosphate => ADP + proton + D-Tagatose 1,6-biphosphate | cytosol | 2.7.1.11 | ((g.2788.peg.363 or g.2788.peg.1034) and g.2788.peg.1724) or g.2788.peg.10 | -
D-Glyceraldehyde:NAD+ Oxidoreductase Ec:1.2.1.3 | D-Glyceraldehyde + Water + Nicotinamide adenine dinucleotide <=> D-glycerate + 2 proton + Nicotinamide adenine dinucleotide - reduced | cytosol | 1.2.1.3 | g.2788.peg.740 | -